Acarbose and validamycin biosynthesis - Dickeya poaceiphila
KEGG pathway dic00525
Organism: Dickeya poaceiphila (Prokaryotes > Bacteria > Enterobacteria > Dickeya)
The steps and any description are KEGG's general ones. This genome's genes are matched to them by orthology.
Class: Metabolism > Biosynthesis of other secondary metabolites

Reactions:
  D-Glucose 1-phosphate => dTDP-glucose. dTTP + D-Glucose 1-phosphate <=> Diphosphate + dTDP-glucose (R02328, EC 2.7.7.24). Catalysed by glucose-1-phosphate thymidylyltransferase: rfbA (Dpoa569_002477), rfbA (Dpoa569_003268).
  dTDP-glucose => dTDP-4-oxo-6-deoxy-D-glucose. dTDP-glucose <=> dTDP-4-oxo-6-deoxy-D-glucose + H2O (R06513, EC 4.2.1.46). Catalysed by dTDP-glucose 4,6-dehydratase: rffG (Dpoa569_002478), rfbB (Dpoa569_003269).

Compounds on the reference map, across all species:
D-Glucose 1-phosphate; dTDP-glucose; dTDP-4-amino-4,6-dideoxy-D-glucose; Acarbose; dTDP-4-oxo-6-deoxy-D-glucose; Validamycin A; 2-epi-5-epi-Valiolone; 2-epi-5-epi-Valiolone 7-phosphate; 5-epi-Valiolone 7-phosphate; 5-epi-Valiolone; 2-Keto-5-epi-valiolone; Valienone; Valienone 7-phosphate; Salbostatin; Cetoniacytone A; Validoxylamine A; alpha-D-Sedoheptulopyranose 7-phosphate; Acarbose 7IV-phosphate; 5-epi-Valiolol 7-phosphate; 1-epi-Valienol 7-phosphate; 1,7-Diphospho-1-epi-valienol; NDP-1-epi-valienol 7-phosphate; dTDP-acarviose-7-phosphate; 1-epi-Valienol 1-phosphate; NDP-1-epi-valienol; Salbostatin 6'-phosphate; Validamine 7-phosphate; Validone 7-phosphate; Validoxylamine A 7'-phosphate; 2-Amino-5-epi-valiolone; 2-Aminovalienone; Cetoniacytone B; Validamycin B; Valienol 1-phosphate; GDP-valienol; Valienol 7-phosphate

Related pathways:
  Pentose phosphate pathway; Amino sugar and nucleotide sugar metabolism
